UMP biosynthesis via de novo pathway in Lactobacillus delbrueckii subsp. bulgaricus ATCC 11842 = JCM 1002

Class: Pyrimidine metabolism. Proteins placed by automatic annotation (unreviewed entries).

Sub-pathway: (S)-dihydroorotate from bicarbonate
Step 1 of 3: carbamoyl-phosphate synthase (glutamine-hydrolyzing) (EC 6.3.5.5); glutaminase (EC 3.5.1.2). Genes: carA1 (Ldb2110, Q1G868), carA2b (Ldb1070, Q1GA34)
  hydrogencarbonate + L-glutamine + 2 ATP + H2O = carbamoyl phosphate + L-glutamate + 2 ADP + phosphate + 2 H(+) [RHEA:18633]
  L-glutamine + H2O = L-glutamate + NH4(+) [RHEA:15889]
Step 1 of 3: carbamoyl-phosphate synthase (glutamine-hydrolyzing) (EC 6.3.5.5); carbamoyl-phosphate synthase (ammonia) (EC 6.3.4.16). Genes: carB3 (Ldb1024, Q1GA90)
  hydrogencarbonate + L-glutamine + 2 ATP + H2O = carbamoyl phosphate + L-glutamate + 2 ADP + phosphate + 2 H(+) [RHEA:18633]
  hydrogencarbonate + NH4(+) + 2 ATP = carbamoyl phosphate + 2 ADP + phosphate + 2 H(+) [RHEA:18029]

Sub-pathway: UMP from orotate
Step 1 of 2: orotate phosphoribosyltransferase (EC 2.4.2.10). Genes: pyrE (Ldb1532, Q1G990)
  orotidine 5'-phosphate + diphosphate = orotate + 5-phospho-alpha-D-ribose 1-diphosphate [RHEA:10380]

Not placed at a step:
Member: dihydroorotate oxidase (fumarate) (EC 1.3.98.1). Genes: pyrD2 (Ldb1530, Q1G992)
  (S)-dihydroorotate + fumarate = orotate + succinate [RHEA:30059]
  (S)-dihydroorotate + A = orotate + AH2 [RHEA:18073]
